Phenylalanine biosynthesis I

Organism: Aegilops umbellulata
Source: Plant Reactome R-AUM-1119389; GO: obsolete L-phenylalanine biosynthetic process from chorismate via phenylpyruvate (GO:0033585)

Inferred computationally, by protein orthology, from the curated rice pathway; names of forms and residue numbers follow that pathway's proteins.

Part of: Amino acid biosynthesis

Steps in order:

Step 1: chorismate mutase
Equation: CRSM [plastid stroma] => prephenate [cytosol]
Enzyme or catalyst: chorismate mutase [cytosol], chorismate mutase activity (EC 5.4.99.5)
Where:
  CRSM = chorismic acid
  prephenate = prephenic acid
  chorismate mutase = any of AeUmb.TA1851.r1.4UG0027210, AeUmb.TA1851.r1.3UG0020300, AeUmb.TA1851.r1.7UG0005720
Followed by: step 2

Step 2: prephenate dehydratase
Equation: prephenate => phenylpyruvate + H2O + CO2
Location: cytosol
Enzyme or catalyst: prephenate dehydratase, prephenate dehydratase activity (EC 4.2.1.51)
Where:
  phenylpyruvate = keto-phenylpyruvic acid
  prephenate dehydratase = any of AeUmb.TA1851.r1.5UG0037160, AeUmb.TA1851.r1.1UG0018220, AeUmb.TA1851.r1.2UG0045820, AeUmb.TA1851.r1.4UG0031360
Followed by: step 3

Step 3: aromatic amino acid transferase
Equation: phenylpyruvate + L-Glu => L-Phe + 2OG
Location: cytosol
Enzyme or catalyst: aminotransferase / tyrosine aminotransferase, aromatic-amino-acid:2-oxoglutarate transaminase activity (EC 2.6.1.57)
Where:
  L-Glu = L-glutamate(1-)
  L-Phe = L-phenylalanine zwitterion
  2OG = 2-oxoglutarate(2-)
  aminotransferase / tyrosine aminotransferase = any of Homologues of aminotransferase / tyrosine transaminase, AeUmb.TA1851.r1.4UG0024090, AeUmb.TA1851.r1.1UG0007320, AeUmb.TA1851.r1.7UG0015010, AeUmb.TA1851.r1.6UG0002390
  Homologues of aminotransferase / tyrosine transaminase = any of AeUmb.TA1851.r1.4UG0007980, AeUmb.TA1851.r1.3UG0023160
Leads on, in another pathway, to: Conversion of cytosolic phenylpyruvate into phenylacetaldehyde (in Phenylalanine degradation III); Phenylalanine ammonia-lyase (in Phenylpropanoid biosynthesis, initial reactions)

Genes (13): AeUmb.TA1851.r1.1UG0007320, AeUmb.TA1851.r1.1UG0018220, AeUmb.TA1851.r1.2UG0045820, AeUmb.TA1851.r1.3UG0020300, AeUmb.TA1851.r1.3UG0023160, AeUmb.TA1851.r1.4UG0007980, AeUmb.TA1851.r1.4UG0024090, AeUmb.TA1851.r1.4UG0027210, AeUmb.TA1851.r1.4UG0031360, AeUmb.TA1851.r1.5UG0037160, AeUmb.TA1851.r1.6UG0002390, AeUmb.TA1851.r1.7UG0005720, AeUmb.TA1851.r1.7UG0015010